Organism: Rhododendron williamsianum. Proteins placed by automatic annotation (unreviewed entries).

Sub-pathway: (S)-lactate from pyruvate
Step 1 of 1: L-lactate dehydrogenase (EC 1.1.1.27). Genes: C3L33_08674 (A0A6A4LTE2)
  (S)-lactate + NAD(+) = pyruvate + NADH + H(+) [RHEA:23444]

Pathway: pyruvate fermentation to lactate (fermentation) in Rhododendron williamsianum.
